Pathway: One carbon pool by folate - Magnetovirga frankeli
KEGG pathway mfra00670
Organism: Magnetovirga frankeli (Prokaryotes > Bacteria > other Gammaproteobacteria > Magnetovirga)
Genes are placed on KEGG's reference pathway by orthology. The organism may not use every step.
Only part of this genome's gene assignments is listed here.
Class: Metabolism > Metabolism of cofactors and vitamins

[Reactions]
  5,10-Methylenetetrahydrofolate <=> 5,10-Methenyltetrahydrofolate. 5,10-Methylenetetrahydrofolate + NADP+ <=> 5,10-Methenyltetrahydrofolate + NADPH (R01220, EC 1.5.1.5). Catalysed by methylenetetrahydrofolate dehydrogenase (NADP+) / methenyltetrahydrofolate cyclohydrolase: folD (D5125_11590).
  5,10-Methenyltetrahydrofolate <=> 10-Formyltetrahydrofolate. 5,10-Methenyltetrahydrofolate + H2O <=> 10-Formyltetrahydrofolate + H+ (R01655, EC 3.5.4.9). Catalysed by methylenetetrahydrofolate dehydrogenase (NADP+) / methenyltetrahydrofolate cyclohydrolase: folD.
  5-Methyltetrahydrofolate <=> Tetrahydrofolate. 5-Methyltetrahydrofolate + L-Homocysteine <=> Tetrahydrofolate + L-Methionine (R00946, EC 2.1.1.13). Catalysed by 5-methyltetrahydrofolate--homocysteine methyltransferase: metH (D5125_06520).
  Tetrahydrofolate <=> 5,10-Methylenetetrahydrofolate. [Protein]-S8-aminomethyldihydrolipoyllysine + Tetrahydrofolate <=> Dihydrolipoylprotein + 5,10-Methylenetetrahydrofolate + Ammonia (R04125, EC 2.1.2.10). Catalysed by glycine cleavage system T protein (aminomethyltransferase): gcvT (D5125_13085).
  5,10-Methylenetetrahydrofolate <=> Dihydrofolate. dUMP + 5,10-Methylenetetrahydrofolate <=> Dihydrofolate + dTMP (R02101, EC 2.1.1.45). Catalysed by thymidylate synthase: D5125_08225.
  5,10-Methylenetetrahydrofolate => 5-Methyltetrahydrofolate. 5-Methyltetrahydrofolate + NAD+ <=> 5,10-Methylenetetrahydrofolate + NADH + H+ (R07168, EC 1.5.1.54). Catalysed by methylenetetrahydrofolate reductase (NADH): metF (D5125_04180).
  5,10-Methenyltetrahydrofolate => Folinic acid. Folinic acid <=> 5,10-Methenyltetrahydrofolate + H2O (R02300, EC 2.1.2.10). Catalysed by glycine cleavage system T protein (aminomethyltransferase): gcvT.
  5,10-Methenyltetrahydrofolate => Tetrahydrofolate. 5'-Phosphoribosylglycinamide + 5,10-Methenyltetrahydrofolate + H2O <=> 5'-Phosphoribosyl-N-formylglycinamide + Tetrahydrofolate (R04326, EC 2.1.2.2). Catalysed by phosphoribosylglycinamide formyltransferase 1: purN (D5125_05030).
  10-Formyltetrahydrofolate <=> Tetrahydrofolate. 10-Formyltetrahydrofolate + 5'-Phosphoribosylglycinamide <=> Tetrahydrofolate + 5'-Phosphoribosyl-N-formylglycinamide (R04325, EC 2.1.2.2). Catalysed by phosphoribosylglycinamide formyltransferase 1: purN.
  10-Formyltetrahydrofolate <=> Tetrahydrofolate. 10-Formyltetrahydrofolate + 1-(5'-Phosphoribosyl)-5-amino-4-imidazolecarboxamide <=> Tetrahydrofolate + 1-(5'-Phosphoribosyl)-5-formamido-4-imidazolecarboxamide (R04560, EC 2.1.2.3). Catalysed by phosphoribosylaminoimidazolecarboxamide formyltransferase / IMP cyclohydrolase: purH (D5125_04425).

[Other genes on the map]
  gcvPA (D5125_13165): glycine cleavage system P protein (glycine dehydrogenase) subunit 1 [K00282; EC 1.4.4.2]
  D5125_00130: dihydrolipoyl dehydrogenase [K00382; EC 1.8.1.4]
  gcvH (D5125_13080): glycine cleavage system H protein [K02437]
